SNARE interactions in vesicular transport - Carassius gibelio (silver crucian carp)
KEGG pathway cgib04130
Organism: Carassius gibelio (silver crucian carp) (Eukaryotes > Animals > Fishes > Cypriniformes)
Genes are placed on KEGG's reference pathway by orthology. The organism may not use every step.
Class: Genetic Information Processing > Folding, sorting and degradation

[Interactions and regulation (reference wiring, genes placed by orthology)]
* vamp1b/127978931 [VAMP2]/128022070 [VAMP3] activates the complex of 127933138 [SNAP23]/127975967 [SNAP23]/127976528 [SNAP23] + stx1a group (stx1a, stx3a, stx2b, stx2a, 127935483 [STX1B_2_3], 127942092 [STX1B_2_3], 127971633 [STX1B_2_3], 127979649 [STX1B_2_3], 128017063 [STX1B_2_3], 128018120 [STX1B_2_3], 128027788 [STX1B_2_3], 127969157 [STX4], 128025214 [STX4]).
* vamp4 activates the complex of 127933138 [SNAP23]/127975967 [SNAP23]/127976528 [SNAP23] + stx1a group.
* vamp4 activates 128025378 [VTI1].
* sec22ba/128018774 [SEC22] activates the complex of bnip1a + 127942458 [USE1] + 127971440 [STX18].

[Genes]
* stx1a (128028670): syntaxin 1A [K04560]
* 127935483: syntaxin-1B [K08486]
* 127942092: syntaxin-2-like [K08486]
* stx3a (127949711): syntaxin-3 [K08486]
* stx2b (127962911): syntaxin-2 isoform X1 [K08486]
* 127971633: syntaxin-3-like isoform X1 [K08486]
* 127979649: syntaxin-1B [K08486]
* stx2a (127986106): syntaxin 2a [K08486]
* 128017063: syntaxin-3-like [K08486]
* 128018120: syntaxin-3-like [K08486]
* 128027788: syntaxin-3-like isoform X1 [K08486]
* 127938526: syntaxin-7-like isoform X1 [K08488]
* 127984169: syntaxin-7-like [K08488]
* 127971440: syntaxin-18 isoform X1 [K08492]
* 128025378: vesicle transport through interaction with t-SNAREs homolog 1A-like isoform X1 [K08493]
* gosr1 (127972506): Golgi SNAP receptor complex member 1 isoform X1 [K08495]
* bnip1a (127971073): vesicle transport protein SEC20 [K08497]
* 127942458: vesicle transport protein USE1-like [K08507]
* 127933138: synaptosomal-associated protein 23-like isoform X1 [K08508]
* 127975967: synaptosomal-associated protein 23-like [K08508]
* 127976528: synaptosomal-associated protein 23-like isoform X1 [K08508]
* vamp1b (127974472): vesicle-associated membrane protein 1 [K08510]
* 127966843: vesicle-associated membrane protein 8-like [K08512]
* vamp4 (127938894): vesicle-associated membrane protein 4 isoform X1 [K08513]
* vamp7 (127971484): vesicle-associated membrane protein 7 [K08515]
* 128018774: vesicle-trafficking protein SEC22b-B-like [K08517]
* sec22ba (128025373): vesicle-trafficking protein SEC22b-A [K08517]
* 127969157: syntaxin-4-like [K13502]
* 128025214: syntaxin-4-like [K13502]
* 127978931: vesicle-associated membrane protein 2-like [K13504]
* 128022070: vesicle-associated membrane protein 3-like [K13505]
